One subsystem of EMBL GEMs Oceanibacterium hippocampi CECT 7691, a genome-scale metabolic model of Oceanibacterium hippocampi CECT 7691: 10 reactions and 10 genes.
The model file names no subsystems; reactions are grouped by the subsystem or pathway that their identifiers have in BiGG, VMH, KEGG or MetaCyc, so a group may be only a fragment of its pathway.

1. Beta-D-Glucose-6-phosphate NADP+ 1-oxoreductase, EC 1.1.1.49
   NADP+ + Beta D glucose 6 phosphate => 6-phospho-D-glucono-1,5-lactone + H+ + NADPH  (cytosol)
   Genes: WP_085885115.1

2. Glucose 6-phosphate dehydrogenase, EC 1.1.1.49
   D-Glucose 6-phosphate + NADP+ <=> 6-phospho-D-glucono-1,5-lactone + H+ + NADPH  (cytosol)
   Genes: WP_085885115.1

3. 6-phosphogluconolactonase, EC 3.1.1.31
   6-phospho-D-glucono-1,5-lactone + H2O => 6-Phospho-D-gluconate + H+  (cytosol)
   Genes: WP_085885114.1

4. 6-phosphogluconate dehydratase, EC 4.2.1.12
   6-Phospho-D-gluconate => 2-Dehydro-3-deoxy-D-gluconate 6-phosphate + H2O  (cytosol)
   Genes: WP_085885113.1

5. 2-dehydro-3-deoxy-phosphogluconate aldolase, EC 4.1.2.55
   2-Dehydro-3-deoxy-D-gluconate 6-phosphate => Glyceraldehyde 3-phosphate + Pyruvate  (cytosol)
   Genes: WP_085885112.1

6. Transaldolase, EC 2.2.1.2
   Glyceraldehyde 3-phosphate + Sedoheptulose 7-phosphate <=> D-Erythrose 4-phosphate + D-Fructose 6-phosphate  (cytosol)
   Genes: WP_085881599.1

7. Transketolase, EC 2.2.1.1
   D-Erythrose 4-phosphate + D-Xylulose 5-phosphate <=> D-Fructose 6-phosphate + Glyceraldehyde 3-phosphate  (cytosol)
   Genes: WP_085884936.1 or (WP_085882780.1 and WP_085883560.1)

8. Transketolase, EC 2.2.1.1
   Alpha-D-Ribose 5-phosphate + D-Xylulose 5-phosphate <=> Glyceraldehyde 3-phosphate + Sedoheptulose 7-phosphate  (cytosol)
   Genes: WP_085884936.1 or (WP_085882780.1 and WP_085883560.1)

9. Ribose-5-phosphate isomerase, EC 5.3.1.6
   Alpha-D-Ribose 5-phosphate <=> D-Ribulose 5-phosphate  (cytosol)
   Genes: WP_085881663.1

10. Ribulose 5-phosphate 3-epimerase, EC 5.1.3.1
   D-Ribulose 5-phosphate <=> D-Xylulose 5-phosphate  (cytosol)
   Genes: WP_085881672.1

Subsystem: Pentose phosphate pathway